# anal fistula

Organism: Mus musculus
Source: Rat Genome Database disease ontology annotations
Evidence codes: ISO sequence orthology

An anus disease characterized by is an abnormal connection between the epithelialised surface of the anal canal and the perianal skin.

Genes annotated directly (2):
- Fgd1 (FYVE, RhoGEF and PH domain containing 1): ISO from ClinVar PMID:11093277
- Tmem208 (transmembrane protein 208): ISO from ClinVar PMID:25741868

Further genes annotated to more specific terms (2):
- Alx4 (aristaless-like homeobox 4)
- Sall1 (spalt like transcription factor 1)

Identifier: DOID:0060328
Synonyms: rectal fistula
Parent terms: is a rectal disease; is a Intestinal Fistula
Child terms with annotated genes: Rectovaginal Fistula (2)
